Organism: Spartinivicinus marinus. Proteins placed by automatic annotation (unreviewed entries).

Other members. Genes: nirB (H0A36_07045, A0A853I935)

Pathway: nitrate reduction (assimilation) (nitrogen metabolism) in Spartinivicinus marinus.
